A KEGG organism pathway
Organism: Rhizobium etli bv. mimosae Mim1 (Prokaryotes > Bacteria > Alphaproteobacteria > Rhizobium)
Projected from a reference pathway through KEGG orthologs, so not all of it need apply to this organism.

Reaction sequence 1
1. L-Tyrosine <=> 3-(4-Hydroxyphenyl)pyruvate. L-Tyrosine + 2-Oxoglutarate <=> 3-(4-Hydroxyphenyl)pyruvate + L-Glutamate (R00734, EC 2.6.1.1, 2.6.1.57, 2.6.1.9). Catalysed by aspartate aminotransferase: aatA-1 (REMIM1_CH03040), aatA-2 (REMIM1_PF00156), aatA-3 (REMIM1_PF00168); histidinol-phosphate aminotransferase: REMIM1_CH01339, hisC-2 (REMIM1_CH04107), hisC-3 (REMIM1_PE00340), hisC-1 (REMIM1_CH03895); aromatic-amino-acid transaminase: REMIM1_PF00646.
2. 3-(4-Hydroxyphenyl)pyruvate => Homogentisate. 3-(4-Hydroxyphenyl)pyruvate + Oxygen <=> Homogentisate + CO2 (R02521, EC 1.13.11.27). Catalysed by 4-hydroxyphenylpyruvate dioxygenase: REMIM1_CH01786.
3. Homogentisate => 4-Maleylacetoacetate. Homogentisate + Oxygen <=> 4-Maleylacetoacetate (R02519, EC 1.13.11.5). Catalysed by homogentisate 1,2-dioxygenase: hmgA (REMIM1_CH01787).
4. 4-Maleylacetoacetate <=> 4-Fumarylacetoacetate (R03181, EC 5.2.1.2). Catalysed by maleylacetoacetate isomerase: maiA-1 (REMIM1_CH01789), maiA-2 (REMIM1_CH02425).
5. 4-Fumarylacetoacetate => Acetoacetate + Fumarate. Acetoacetate + Fumarate <=> 4-Fumarylacetoacetate + H2O (R01364, EC 3.7.1.2). Catalysed by fumarylacetoacetate (FAA) hydrolase: REMIM1_CH01788.

Further reactions
  5-Carboxymethyl-2-hydroxymuconate <=> 5-Carboxy-2-oxohept-3-enedioate (R04379, EC 5.3.3.10). Catalysed by 5-carboxymethyl-2-hydroxymuconate isomerase: REMIM1_CH02300.
  Tyramine => 4-Hydroxyphenylacetaldehyde. Tyramine + H2O + Oxygen <=> 4-Hydroxyphenylacetaldehyde + Ammonia + Hydrogen peroxide (R02382, EC 1.4.3.4). Catalysed by monoamine oxidase: REMIM1_PD00425.
  3-Fumarylpyruvate => Pyruvate + Fumarate. 3-Fumarylpyruvate + H2O <=> Fumarate + Pyruvate (R01085, EC 3.7.1.20). Catalysed by fumarylpyruvate hydrolase: REMIM1_CH02739.
  2-Hydroxyhepta-2,4-dienedioate => 2,4-Dihydroxyhept-2-enedioate. 2-Hydroxyhepta-2,4-dienedioate + H2O <=> 2,4-Dihydroxyhept-2-enedioate (R06897, EC 4.2.1.-). Catalysed by 2-oxo-hept-3-ene-1,7-dioate hydratase: REMIM1_CH02309.
  2,4-Dihydroxyhept-2-enedioate => Succinate semialdehyde. Succinate semialdehyde + Pyruvate <=> 2,4-Dihydroxyhept-2-enedioate (R01647, EC 4.1.2.52). Catalysed by 4-hydroxy-2-oxoheptanedioate aldolase: REMIM1_PD00345, hpcH (REMIM1_CH02310).
  Succinate semialdehyde => Succinate. Succinate semialdehyde + NAD+ + H2O <=> Succinate + NADH + H+ (R00713, EC 1.2.1.16). Catalysed by succinate-semialdehyde dehydrogenase / glutarate-semialdehyde dehydrogenase: gabD-1 (REMIM1_CH00095), gabD-3 (REMIM1_PE00447), REMIM1_CH02157, REMIM1_PF00573, REMIM1_PB00034, gabD-2 (REMIM1_PE00239), REMIM1_PF00546.
  Succinate semialdehyde => Succinate. Succinate semialdehyde + NADP+ + H2O <=> Succinate + NADPH + H+ (R00714, EC 1.2.1.16, 1.2.1.79). Catalysed by succinate-semialdehyde dehydrogenase / glutarate-semialdehyde dehydrogenase: gabD-1, gabD-3, REMIM1_CH02157, REMIM1_PF00573, REMIM1_PB00034, gabD-2, REMIM1_PF00546.
  2-Oxohept-3-enedioate => 2,4-Dihydroxyhept-2-enedioate. 2-Oxohept-3-enedioate + H2O <=> 2,4-Dihydroxyhept-2-enedioate (R04132, EC 4.2.1.-). Catalysed by 2-oxo-hept-3-ene-1,7-dioate hydratase: REMIM1_CH02309.
  Dopamine => 3,4-Dihydroxyphenylacetaldehyde. Dopamine + H2O + Oxygen <=> 3,4-Dihydroxyphenylacetaldehyde + Ammonia + Hydrogen peroxide (R04300, EC 1.4.3.4). Catalysed by monoamine oxidase: REMIM1_PD00425.
  3-Methoxytyramine => 3-Methoxy-4-hydroxyphenylacetaldehyde. 3-Methoxytyramine + H2O + Oxygen <=> 3-Methoxy-4-hydroxyphenylacetaldehyde + Hydrogen peroxide + Ammonia (R04890, EC 1.4.3.4). Catalysed by monoamine oxidase: REMIM1_PD00425.
  L-Noradrenaline => 3,4-Dihydroxymandelaldehyde. L-Noradrenaline + H2O + Oxygen <=> 3,4-Dihydroxymandelaldehyde + Ammonia + Hydrogen peroxide (R02532, EC 1.4.3.4). Catalysed by monoamine oxidase: REMIM1_PD00425.
  L-Normetanephrine => 3-Methoxy-4-hydroxyphenylglycolaldehyde. L-Normetanephrine + H2O + Oxygen <=> 3-Methoxy-4-hydroxyphenylglycolaldehyde + Ammonia + Hydrogen peroxide (R04893, EC 1.4.3.4). Catalysed by monoamine oxidase: REMIM1_PD00425.
  L-Adrenaline => 3,4-Dihydroxymandelaldehyde. L-Adrenaline + H2O + Oxygen <=> 3,4-Dihydroxymandelaldehyde + Methylamine + Hydrogen peroxide (R02919, EC 1.4.3.4). Catalysed by monoamine oxidase: REMIM1_PD00425.
  L-Metanephrine => 3-Methoxy-4-hydroxyphenylglycolaldehyde. L-Metanephrine + H2O + Oxygen <=> 3-Methoxy-4-hydroxyphenylglycolaldehyde + Hydrogen peroxide + Methylamine (R04894, EC 1.4.3.4). Catalysed by monoamine oxidase: REMIM1_PD00425.
  3,4-Dihydroxyphenylethyleneglycol <=> 3,4-Dihydroxymandelaldehyde. 3,4-Dihydroxyphenylethyleneglycol + NAD+ <=> 3,4-Dihydroxymandelaldehyde + NADH + H+ (R04880, EC 1.1.1.1). Catalysed by alcohol dehydrogenase: REMIM1_CH01196; S-(hydroxymethyl)glutathione dehydrogenase / alcohol dehydrogenase: adhI-1 (REMIM1_CH02236), adhI-2 (REMIM1_PF00506); alcohol dehydrogenase, propanol-preferring: adhA-1 (REMIM1_PB00116), adhA-2 (REMIM1_PB00117).

This pathway is Tyrosine metabolism - Rhizobium etli bv. mimosae Mim1.
KEGG pathway rel00350
Class: Metabolism > Amino acid metabolism

Modules complete in this genome
  Tyrosine degradation, tyrosine => homogentisate (M00044)
